A KEGG organism pathway
Organism: Flavobacterium dauae (Prokaryotes > Bacteria > Bacteroidota > Flavobacterium)
Genes are placed on KEGG's reference pathway by orthology. The organism may not use every step.

Reaction sequence 1 (genes listed for only part of it):
1. Sulfur-carrier protein => Adenylyl-[sulfur-carrier protein]. Reaction R07459. No gene is listed for this step.
2. Adenylyl-[sulfur-carrier protein] => Thiocarboxy-[sulfur-carrier protein]. Reaction R07461. No gene is listed for this step.
3. New starting compound: L-Tyrosine => Iminoglycine. L-Tyrosine + S-Adenosyl-L-methionine + Reduced acceptor <=> Iminoglycine + 4-Cresol + 5'-Deoxyadenosine + L-Methionine + Acceptor (R10246, EC 4.1.99.19). Catalysed by 2-iminoacetate synthase: thiH (NU10_14015).
4. 1-Deoxy-D-xylulose 5-phosphate + Iminoglycine + Thiocarboxy-[sulfur-carrier protein] => 2-[(2R,5Z)-2-Carboxy-4-methylthiazol-5(2H)-ylidene]ethyl phosphate. 1-Deoxy-D-xylulose 5-phosphate + Iminoglycine + Thiocarboxy-[sulfur-carrier protein] <=> 2-[(2R,5Z)-2-Carboxy-4-methylthiazol-5(2H)-ylidene]ethyl phosphate + Sulfur-carrier protein + 2 H2O (R10247, EC 2.8.1.10). Catalysed by thiazole synthase: NU10_14020.
5. 2-[(2R,5Z)-2-Carboxy-4-methylthiazol-5(2H)-ylidene]ethyl phosphate => 2-(2-Carboxy-4-methylthiazol-5-yl)ethyl phosphate. Reaction R09977. No gene is listed for this step.
6. New starting compound: Aminoimidazole ribotide => 4-Amino-2-methyl-5-(phosphooxymethyl)pyrimidine. Aminoimidazole ribotide + S-Adenosyl-L-methionine <=> 4-Amino-2-methyl-5-(phosphooxymethyl)pyrimidine + 5'-Deoxyadenosine + L-Methionine + Formate + CO (R03472, EC 4.1.99.17). Catalysed by phosphomethylpyrimidine synthase: thiC (NU10_14040).
7. 4-Amino-2-methyl-5-(phosphooxymethyl)pyrimidine => 4-Amino-5-hydroxymethyl-2-methylpyrimidine diphosphate. ATP + 4-Amino-2-methyl-5-(phosphooxymethyl)pyrimidine <=> ADP + 4-Amino-5-hydroxymethyl-2-methylpyrimidine diphosphate (R04509, EC 2.7.4.7). Catalysed by hydroxymethylpyrimidine/phosphomethylpyrimidine kinase: NU10_14030.
8. 4-Amino-5-hydroxymethyl-2-methylpyrimidine diphosphate + 2-(2-Carboxy-4-methylthiazol-5-yl)ethyl phosphate => Thiamin monophosphate. 4-Amino-5-hydroxymethyl-2-methylpyrimidine diphosphate + 2-(2-Carboxy-4-methylthiazol-5-yl)ethyl phosphate <=> Thiamin monophosphate + Diphosphate + CO2 (R10712, EC 2.5.1.3). Catalysed by thiamine-phosphate pyrophosphorylase: NU10_14025, NU10_14035.
9. Thiamin monophosphate => Thiamin diphosphate. ATP + Thiamin monophosphate <=> ADP + Thiamin diphosphate (R00617, EC 2.7.4.16). Catalysed by thiamine-monophosphate kinase: thiL (NU10_10765).

Reaction sequence 2 (genes listed for only part of it):
1. 5-(2-Hydroxyethyl)-4-methylthiazole => 4-Methyl-5-(2-phosphooxyethyl)thiazole. Reaction R04448. No gene is listed for this step.
2. New starting compound: 4-Amino-5-hydroxymethyl-2-methylpyrimidine => 4-Amino-2-methyl-5-(phosphooxymethyl)pyrimidine. ATP + 4-Amino-5-hydroxymethyl-2-methylpyrimidine <=> ADP + 4-Amino-2-methyl-5-(phosphooxymethyl)pyrimidine (R03471, EC 2.7.1.49). Catalysed by hydroxymethylpyrimidine/phosphomethylpyrimidine kinase: NU10_14030.
3. 4-Amino-2-methyl-5-(phosphooxymethyl)pyrimidine => 4-Amino-5-hydroxymethyl-2-methylpyrimidine diphosphate. Reaction R04509 (NU10_14030), as in step 7 of reaction sequence 1.
4. 4-Amino-5-hydroxymethyl-2-methylpyrimidine diphosphate + 4-Methyl-5-(2-phosphooxyethyl)thiazole => Thiamin monophosphate. 4-Amino-5-hydroxymethyl-2-methylpyrimidine diphosphate + 4-Methyl-5-(2-phosphooxyethyl)thiazole <=> Diphosphate + Thiamin monophosphate (R03223, EC 2.5.1.3). Catalysed by thiamine-phosphate pyrophosphorylase: NU10_14025, NU10_14035.

Further reactions:
* Thiamin monophosphate => Thiamine. Thiamin monophosphate + H2O <=> Thiamine + Orthophosphate (R02135, EC 3.1.3.1, 3.1.3.100). Catalysed by alkaline phosphatase: NU10_07595; ribosome biogenesis GTPase / thiamine phosphate phosphatase: rsgA (NU10_09160).
* Thiamine => Thiamin diphosphate. ATP + Thiamine <=> AMP + Thiamin diphosphate (R00619, EC 2.7.6.2). Catalysed by thiamine pyrophosphokinase: NU10_04595.
* Thiamin diphosphate => Thiamin monophosphate. Thiamin diphosphate + H2O <=> Thiamin monophosphate + Orthophosphate (R00615, EC 3.6.1.-). Catalysed by ribosome biogenesis GTPase / thiamine phosphate phosphatase: rsgA.
* Thiamin diphosphate => Thiamin triphosphate. Thiamin diphosphate + ADP <=> Thiamin triphosphate + AMP (R11319, EC 2.7.4.3). Catalysed by adenylate kinase: NU10_11855.
* D-Glyceraldehyde 3-phosphate + Pyruvate => 1-Deoxy-D-xylulose 5-phosphate. Pyruvate + D-Glyceraldehyde 3-phosphate <=> 1-Deoxy-D-xylulose 5-phosphate + CO2 (R05636, EC 2.2.1.7). Catalysed by 1-deoxy-D-xylulose-5-phosphate synthase: NU10_03575.
* [Enzyme]-cysteine + L-Cysteine => [Enzyme]-S-sulfanylcysteine. [Enzyme]-cysteine + L-Cysteine <=> [Enzyme]-S-sulfanylcysteine + L-Alanine (R07460, EC 2.8.1.7). Catalysed by cysteine desulfurase: NU10_06960.

The pathway described above: Thiamine metabolism - Flavobacterium dauae
KEGG pathway fda00730
Class: Metabolism > Metabolism of cofactors and vitamins
